Organism: Changchengzhania lutea SM1355, genome GCF_006974145.1 (Bacteroidota); 14 of 15 orthologous groups of one pathway present.

- AccA, Acetyl-CoA carboxylase alpha subunit (COG0825; EC 6.4.1.2): FAF07_RS00185 (WP_142783189.1, 317 aa)
- AccB, Biotin carboxyl carrier protein (COG0511): FAF07_RS08015 (WP_142784606.1, 160 aa)
- AccD, Acetyl-CoA carboxylase beta subunit (COG0777; EC 6.4.1.2): FAF07_RS12260 (WP_142785375.1, 285 aa)
- FabD, Malonyl CoA-acyl carrier protein transacylase (COG0331; EC 2.3.1.39): FAF07_RS10250 (WP_142785024.1, 293 aa)
- FabH, 3-oxoacyl-[acyl-carrier-protein] synthase III (COG0332; EC 2.3.1.41;EC 2.3.1.180): FAF07_RS02780 (WP_142783677.1, 334 aa), FAF07_RS04265 (WP_142783942.1, 352 aa), FAF07_RS08010 (WP_142784605.1, 331 aa)
- FabG, 3-oxoacyl-[acyl-carrier-protein] reductase (COG1028; EC 1.1.1.100): FAF07_RS00900 (WP_142783321.1, 227 aa), FAF07_RS01390 (WP_142783414.1, 264 aa), FAF07_RS01405 (WP_142783417.1, 275 aa), FAF07_RS08050 (WP_142784613.1, 265 aa), FAF07_RS09370 (WP_142784862.1, 206 aa), FAF07_RS10605 (WP_142785084.1, 258 aa), FAF07_RS10610 (WP_142785085.1, 249 aa), FAF07_RS12515 (WP_142785421.1, 260 aa), FAF07_RS12875 (WP_142785486.1, 701 aa), FAF07_RS16015 (WP_142786060.1, 248 aa), FAF07_RS17730 (WP_142786372.1, 251 aa), FAF07_RS17735 (WP_142786373.1, 254 aa), FAF07_RS17785 (WP_317130308.1, 184 aa), FAF07_RS17865 (WP_142786396.1, 2010 aa), FAF07_RS18935 (WP_246067736.1, 91 aa)
- FabA, 3-hydroxymyristoyl/3-hydroxydecanoyl-[acyl carrier protein] dehydratase (COG0764; EC 4.2.1.59): FAF07_RS08055 (WP_142784614.1, 150 aa), FAF07_RS15990 (WP_142786055.1, 468 aa)
- FabI, Enoyl-[acyl-carrier-protein] reductase (COG0623; EC 1.3.1.9): FAF07_RS18295 (WP_142786476.1, 271 aa)
- FabB, 3-oxoacyl-[acyl-carrier-protein] synthase (COG0304; EC 2.3.1.41): FAF07_RS06555 (WP_142784347.1, 385 aa), FAF07_RS08060 (WP_142784615.1, 424 aa), FAF07_RS08605 (WP_142784718.1, 416 aa)
- PaaJ, Acetyl-CoA acetyltransferase (COG0183; EC 2.3.1.9): FAF07_RS02345 (WP_142783593.1, 396 aa), FAF07_RS13935 (WP_142785687.1, 392 aa)
- FadB, 3-hydroxyacyl-CoA dehydrogenase (COG1250; EC 1.1.1.35): FAF07_RS02340 (WP_142783592.1, 802 aa), FAF07_RS17955 (WP_142786412.1, 296 aa)
- CaiD, Enoyl-CoA hydratase/carnithine racemase (COG1024; EC 4.2.1.17;EC 4.2.1.149): FAF07_RS02340 (WP_142783592.1, 802 aa), FAF07_RS04630 (WP_142784005.1, 249 aa), FAF07_RS06870 (WP_142784402.1, 260 aa)
- CaiA, Acyl-CoA dehydrogenase (COG1960; EC 1.3.99.-): FAF07_RS02355 (WP_142783595.1, 602 aa), FAF07_RS02995 (WP_142783713.1, 388 aa), FAF07_RS04465 (WP_142783978.1, 380 aa), FAF07_RS05565 (WP_142784171.1, 392 aa), FAF07_RS16390 (WP_142786130.1, 404 aa)
- AcpP, Acyl carrier protein (COG0236): FAF07_RS08065 (WP_142784616.1, 84 aa)
Not found in this genome: AccC (COG0439)

Pathway or system: Fatty acids biosynthesis.
